Organism: Coffea canephora
Source: MapMan bin assignment (PLAZA 5.0)

1,4-beta-glucan synthase (3):
Cc01_g05870, Cc08_g06540, Cc10_g07720

1,6-alpha-xylosyltransferase (2):
Cc00_g25840, Cc03_g01930

1,2-alpha-fucosyltransferase (5):
Cc00_g08400, Cc00_g08410, Cc00_g15300, Cc04_g15100, Cc04_g15110

Galacturonosyltransferase (1):
Cc08_g14590

Galactosyltransferase (8):
Cc01_g03040, Cc02_g03750, Cc05_g01260, Cc07_g06510, Cc07_g06540, Cc07_g06550, Cc07_g06570, Cc07_g06590

MapMan bin: Cell wall organisation > hemicellulose > xyloglucan > biosynthesis
Identifier: 21.2.1.1
Parent bin: Cell wall organisation > hemicellulose > xyloglucan
Child terms with annotated genes: Cell wall organisation > hemicellulose > xyloglucan > biosynthesis > 1,4-beta-glucan synthase (CSLC) (3); Cell wall organisation > hemicellulose > xyloglucan > biosynthesis > 1,6-alpha-xylosyltransferase (XXT) (2); Cell wall organisation > hemicellulose > xyloglucan > biosynthesis > 1,2-alpha-fucosyltransferase (FUT) (5); Cell wall organisation > hemicellulose > xyloglucan > biosynthesis > galacturonosyltransferase (XUT1) (1); Cell wall organisation > hemicellulose > xyloglucan > biosynthesis > galactosyltransferase (XLT2) (8)
